Nppa
Organism: Mus musculus (translated from human by orthology)
Identifier: P05125
Protein name: Natriuretic peptides A

Regulation collected from pathway and interaction resources:
1. Npr1 (Atrial natriuretic peptide receptor 1) acts on Nppa [CellCall, HINT, HPMR, HPRD, PhosphoPoint, SPIKE; PMID 12547834, 1660465, 15911069, 16713569]
2. Signalling regulators without a cited paper, each activates Nppa: Abcc8, Akt1, Atf2, Avp, Corin, Edn1, Fgf1, Fos, Jund, Map3k20, Mapk8, Myocd, Nfatc1, Nr3c1, Pkn1, Pnoc, Uts2 [Wang]; Lpar3 [Cui2007, Wang]
3. Signalling regulators without a cited paper, each inhibits Nppa: Adcyap1, Jarid2, Nkx2-5, Nppc [Wang]
4. Nkx2-5 (Homeobox protein Nkx-2.5) induces transcription of Nppa [ExTRI, NTNU.Curated; PMID 10075728, 11042197, 11555635, 12023302, 12392994, 12408979, 12692125, 14573514, 14757752, 15158141, 15542826, 15972800, 17468179, 17544441, 17584735, 17927564, 18444963, 20167925, 21930795, 8756621, 9278441, 9312027, 9584153]
5. Gata4 (Transcription factor GATA-4) induces transcription of Nppa [ARACNe-GTEx, ExTRI, GEREDB, NTNU.Curated, TFactS, TRRUST, DoRothEA confidence A; PMID 10075728, 10330176, 11382775, 11994297, 14573514, 15542826, 16603706, 17584735, 19546173, 20384792, 20874724, 20931527, 9312027, 9584153]
6. Jun (Transcription factor Jun) induces transcription of Nppa [ExTRI, GEREDB, NTNU.Curated, RegNetwork, TRED, DoRothEA confidence D; PMID 12729799, 1530876, 15961069, 16690042, 8417355, 8507443, 9295358]
7. Tbx5 (T-box transcription factor TBX5) induces transcription of Nppa [ExTRI, JASPAR, SIGNOR, TRRUST, DoRothEA confidence A; PMID 11555635, 14573514, 14978031, 15158141, 17468179, 17584735, 18451335]
8. Fos (Protein c-Fos) represses transcription of Nppa [ExTRI, GEREDB, NTNU.Curated, RegNetwork, TRED, TRRUST, DoRothEA confidence A; PMID 1530876, 19538471, 7721415, 8417355, 9403552]
9. Hand2 (Heart- and neural crest derivatives-expressed protein 2) induces transcription of Nppa [ExTRI, TRRUST, DoRothEA confidence D; PMID 11994297, 12392994, 15485823, 15486975]
10. Srf (Serum response factor) induces transcription of Nppa [ExTRI, NTNU.Curated; PMID 11158291, 16597624, 17468179, 9295358]
11. Nr3c1 (Glucocorticoid receptor) induces transcription of Nppa [ExTRI, GEREDB, NTNU.Curated; PMID 1835978, 8780246, 9171949]
12. Jarid2 (Protein Jumonji) represses transcription of Nppa [ExTRI, SIGNOR, TRRUST; PMID 15542826, 18805276]
13. Sp1 induces transcription of Nppa [ExTRI, NTNU.Curated; PMID 20874724, 9295358]
14. Tbx2 (T-box transcription factor TBX2) represses transcription of Nppa [ExTRI, GEREDB, GOA; PMID 12023302, 15459098]
15. Ankrd1 (Ankyrin repeat domain-containing protein 1) represses transcription of Nppa [SIGNOR, TRRUST; PMID 18273862]
16. Camta1 (Calmodulin-binding transcription activator 1) induces transcription of Nppa [SIGNOR; PMID 21857646]
17. Jund (Transcription factor JunD) represses transcription of Nppa [ExTRI, NTNU.Curated; PMID 16690042]
18. Klf4 (Krueppel-like factor 4) represses transcription of Nppa [ExTRI, GEREDB, NTNU.Curated; PMID 19729022]
19. Lef1 (Lymphoid enhancer-binding factor 1) induces transcription of Nppa [ExTRI, NTNU.Curated; PMID 19799869]
20. Myog (Myogenin) induces transcription of Nppa [ExTRI, GEREDB, NTNU.Curated; PMID 20384792]
21. Nkx2-2 induces transcription of Nppa [TRRUST, DoRothEA confidence D; PMID 14573514]
22. Zic3 (Zinc finger protein ZIC 3) induces transcription of Nppa [ExTRI, GEREDB, NTNU.Curated, TRRUST, DoRothEA confidence D; PMID 17468179]
23. Binding partners, no direction known: Ubqln4 [HPRD, SPIKE; PMID 16713569]